Path2Models BMID000000141232: Biosynthesis of type II polyketide products
Organism: Burkholderia vietnamiensis (strain G4 / LMG 22486)
1 reaction and 8 genes.
The model assigns no subsystems; reactions are grouped by the KEGG pathway of their KEGG reaction, so a group may be only a fragment of its pathway. Arrows are two-way because the pipeline did not curate directions.

- 2 H(+) + NADH(2-) + flavin mononucleotide <-> FMNH2 + NAD(+) in the intracellular. FMNH2:NAD+ oxidoreductase (EC 1.5.1.-, 1.5.1.29, 1.5.1.39, 1.5.1.41, 1.5.1.42), encoded by Bcep1808_3476 or Bcep1808_4927 or MetaCyc_GJNA_6478_MONOMER or MetaCyc_GJNA_3496_MONOMER or MetaCyc_GJNA_3688_MONOMER or MetaCyc_GJNA_4922_MONOMER or MetaCyc_GJNA_5368_MONOMER or MetaCyc_GJNA_85_MONOMER.

Genes: Bcep1808_3476, Bcep1808_4927, MetaCyc_GJNA_6478_MONOMER, MetaCyc_GJNA_3496_MONOMER, MetaCyc_GJNA_3688_MONOMER, MetaCyc_GJNA_4922_MONOMER, MetaCyc_GJNA_5368_MONOMER, MetaCyc_GJNA_85_MONOMER